vernolate biosynthesis II

Organism: Citrullus lanatus subsp. vulgaris cv. Charleston Gray
Source: WatermelonCyc enzyme list, placed on PMN pathways by enzyme name (computationally predicted pathway/genome database)

Identifier: PWY-7634
Synonyms: vernolic acid biosynthesis II
Pathway class: Vernolate Biosynthesis
Linked pathways: a [glycerolipid]-linoleate -> linoleate biosynthesis I (plants)
Expected taxonomic range: Viridiplantae
Expected taxonomic range: Viridiplantae
References: PMID 8267615, 8489257, 11842164, 9572738

Summary (from the reference record of this pathway):
General Background Vernolate (vernolic acid) is an unusual fatty acid with an 18-carbon chain that contains a cis double bond at position 9 and an epoxy group at positions 12-13. This unusual fatty acid is found in high concentration (from 60 up to 75%) in seed oils of several Asteraceae genera, including Stokesia, Vernonia, and Crepis [PMID 7033990], as well as certain Euphorbiaceae species such as Euphorbia lagascae and Bernardia pulchella. Small amount of vernolate and related epoxy fatty acids are also found in Avena sativa (white oat) [PMID 18707115]. Epoxy fatty acids are valuable products and are widely used as plastisizers. The ability of the epoxy group to crosslink makes vernolate-containing oils useful in adhesives and coating materials such as paint. It can also be used as a precursor of monomeric components of nylon-11 and nylon-12. Several types of enzymes have been reported to catalyze the synthesis of vernolate from linoleate. In Crepis palaestina a fatty acid desaturase-like enzyme is responsible for the epoxidation (see vernolate biosynthesis I) [PMID 9572738]. In the plant Euphorbia lagascae two different enzymes have been described - a peroxygenase that can epoxidize free linoleate to generate vernolate [PMID 8267615, 21784965] (see vernolate biosynthesis III), and a cytochrome P450 enzyme (this pathway). About This Pathway The cytochrome P450 has been reported to act on linoleate bound to phosphatidylcholine [PMID 8489257] as well as on free linoleate [PMID 8267615]. A cDNA encoding the enzyme, CYP726A1, was isolated from Euphorbia lagascae and heterologously expressed in yeast, confirming its proposed activity [PMID 11842164]. Its epoxygenase activity was demonstrated in an in vitro enzyme assay with the labeled substrate sn-1-palmitoyl-sn-2-[1[14C]linoleoyl-phosphatidylcholine. The epoxygenase activity was also demonstrated in an in vivo assay of the transgenic yeast cells when the growth medium was supplied with either linoleate or α-linolenate [PMID 11842164].

Steps:
1. 1-palmitoyl-2-linoleoyl-phosphatidylcholine + a reduced [NADPH-hemoprotein reductase] + dioxygen => 1-palmitoyl-2-vernoloyl-phosphatidylcholine + an oxidized [NADPH-hemoprotein reductase] + H2O (EC 1.14.14.M33; RXN-11671)
   enzyme: linoleate epoxidase, encoded by CLCG02G007740, CLCG08G008110, CLCG01G022100, CLCG09G016830, CLCG09G016840, CLCG09G016850, CLCG05G021600, CLCG06G001580

Genes (8): CLCG02G007740, CLCG08G008110, CLCG01G022100, CLCG09G016830, CLCG09G016840, CLCG09G016850, CLCG05G021600, CLCG06G001580
